Organism: Cardamine hirsuta
Source: MapMan bin assignment (PLAZA 5.0)

Genes assigned to this bin (1):
- CARHR027590

MapMan bin: Protein homeostasis > ubiquitin-proteasome system > membrane-associated protein degradation > ER-associated protein degradation (ERAD) > substrate processing > deubiquinating protease (OTU1)
Identifier: 19.2.4.2.3.3
Parent bin: Protein homeostasis > ubiquitin-proteasome system > membrane-associated protein degradation > ER-associated protein degradation (ERAD) > substrate processing
